# Styrene degradation - Acidipropionibacterium acidipropionici ATCC 4875
KEGG pathway pbo00643
Organism: Acidipropionibacterium acidipropionici ATCC 4875 (Prokaryotes > Bacteria > Actinomycetota > Acidipropionibacterium)
Genes are placed on KEGG's reference pathway by orthology. The organism may not use every step.
Class: Metabolism > Xenobiotics biodegradation and metabolism

[Reactions]
* Acrylamide => Acrylic acid. Acrylic acid + Ammonia <=> Acrylamide + H2O (R05551, EC 3.5.1.4). Catalysed by amidase: PACID_06830.
* 2-Phenylacetamide => Phenylacetic acid. 2-Phenylacetamide + H2O <=> Phenylacetic acid + Ammonia (R02540, EC 3.5.1.4). Catalysed by amidase: PACID_06830.
